Pathway: Cyanoamino acid metabolism - Actinobacillus genomosp. 1
KEGG pathway agp00460
Organism: Actinobacillus genomosp. 1 (Prokaryotes > Bacteria > other Gammaproteobacteria > Actinobacillus)
The steps and any description are KEGG's general ones. This genome's genes are matched to them by orthology.
Class: Metabolism > Metabolism of other amino acids

## Reactions
* L-Aspartate => L-Asparagine. ATP + L-Aspartate + Ammonia <=> AMP + Diphosphate + L-Asparagine (R00483, EC 6.3.1.1). Catalysed by aspartate--ammonia ligase: asnA (NYR63_10170).
* L-Asparagine => L-Aspartate. L-Asparagine + H2O <=> L-Aspartate + Ammonia (R00485, EC 3.5.1.1). Catalysed by L-asparaginase: ansB (NYR63_00700), NYR63_03390.
* Glycine <=> L-Serine. 5,10-Methylenetetrahydrofolate + Glycine + H2O <=> Tetrahydrofolate + L-Serine (R00945, EC 2.1.2.1). Catalysed by glycine hydroxymethyltransferase: NYR63_05490.
